Protein translocation > chloroplast > outer envelope TOC translocation system > receptor GTPase (Toc90/120/132/159)
Magnolia biondii, MapMan bin assignment (PLAZA 5.0)

Identifier: 23.1.2.2
Parent bin: Protein translocation > chloroplast > outer envelope TOC translocation system

Genes assigned to this bin (5):
- MBI09_g39820_MAGBIO
- MBI14_g30732_MAGBIO
- MBI18_g13692_MAGBIO
- MBI18_g21819_MAGBIO
- MBI19_g12140_MAGBIO
